MapMan bin: Cell cycle organisation > mitosis and meiosis > chromosome segregation > centromere assembly and maintenance > histone H3 variant (CENH3)
Species: Vanilla planifolia
Database: MapMan bin assignment (PLAZA 5.0)
Identifier: 13.3.2.2.3
Parent bin: Cell cycle organisation > mitosis and meiosis > chromosome segregation > centromere assembly and maintenance

Genes assigned to this bin (1):
- HPP92_027851
